Protoporphyrin-IX biosynthesis in Flavisolibacter ginsengisoli DSM 18119

Class: Porphyrin-containing compound metabolism. Proteins placed by automatic annotation (unreviewed entries).

Sub-pathway: 5-aminolevulinate from L-glutamyl-tRNA(Glu)
Step 1 of 2: glutamyl-tRNA reductase (EC 1.2.1.70). Genes: hemA (SAMN02745131_02444, A0A1M5B1K3)
  (S)-4-amino-5-oxopentanoate + tRNA(Glu) + NADP(+) = L-glutamyl-tRNA(Glu) + NADPH + H(+) [RHEA:12344]
Step 2 of 2: glutamate-1-semialdehyde 2,1-aminomutase (EC 5.4.3.8). Genes: hemL (SAMN02745131_02451, A0A1M5B2I0)
  (S)-4-amino-5-oxopentanoate = 5-aminolevulinate [RHEA:14265]

Sub-pathway: coproporphyrinogen-III from 5-aminolevulinate
Step 1 of 4: porphobilinogen synthase (EC 4.2.1.24). Genes: SAMN02745131_02450 (A0A1M5B270)
  2 5-aminolevulinate = porphobilinogen + 2 H2O + H(+) [RHEA:24064]
Step 4 of 4: uroporphyrinogen decarboxylase (EC 4.1.1.37). Genes: hemE (SAMN02745131_02447, A0A1M5B1R8)
  uroporphyrinogen III + 4 H(+) = coproporphyrinogen III + 4 CO2 [RHEA:19865]

Sub-pathway: protoporphyrinogen-IX from coproporphyrinogen-III (AdoMet route)
Step 1 of 1: coproporphyrinogen dehydrogenase (EC 1.3.98.3). Genes: SAMN02745131_02388 (A0A1M5AXV9)
  coproporphyrinogen III + 2 S-adenosyl-L-methionine = protoporphyrinogen IX + 2 5'-deoxyadenosine + 2 L-methionine + 2 CO2 [RHEA:15425]

Sub-pathway: protoporphyrin-IX from protoporphyrinogen-IX
Step 1 of 1. Genes: SAMN02745131_02442 (A0A1M5B1F8)
  protoporphyrinogen IX + 3 A = protoporphyrin IX + 3 AH2 [RHEA:62000]
